A KEGG organism pathway
Organism: Novosphingobium decolorationis (Prokaryotes > Bacteria > Alphaproteobacteria > Novosphingobium)
Derived from the reference map by orthology, which does not show that the pathway is active here.
Only part of this genome's gene assignments is listed here.

[Reactions]
- Palmitoyl-CoA => Hexadecanoic acid. Palmitoyl-CoA + H2O <=> CoA + Hexadecanoic acid (R01274, EC 3.1.2.2, 3.1.2.-). Catalysed by acyl-CoA thioesterase I: HT578_05790; acyl-CoA thioesterase: HT578_01620, HT578_01625.

Name of this pathway: Biosynthesis of unsaturated fatty acids - Novosphingobium decolorationis
KEGG pathway ndr01040
Class: Metabolism > Lipid metabolism
